Pathway: Folate biosynthesis - Neisseria perflava
KEGG pathway npf00790
Organism: Neisseria perflava (Prokaryotes > Bacteria > Betaproteobacteria > Neisseria)
The steps and any description are KEGG's general ones. This genome's genes are matched to them by orthology.
Class: Metabolism > Metabolism of cofactors and vitamins

Tetrahydrofolate biosynthesis, GTP => THF (module M00126, complete in this genome)
1) GTP => Formamidopyrimidine nucleoside triphosphate. GTP + H2O <=> Formamidopyrimidine nucleoside triphosphate (R00428, EC 3.5.4.16). Catalysed by GTP cyclohydrolase IB: folE2 (LPB400_06500).
2) Formamidopyrimidine nucleoside triphosphate => 2,5-Diaminopyrimidine nucleoside triphosphate. Formamidopyrimidine nucleoside triphosphate + H2O <=> 2,5-Diaminopyrimidine nucleoside triphosphate + Formate (R05046, EC 3.5.4.16). Catalysed by GTP cyclohydrolase IB: folE2.
3) 2,5-Diaminopyrimidine nucleoside triphosphate <=> 2,5-Diamino-6-(5'-triphosphoryl-3',4'-trihydroxy-2'-oxopentyl)-amino-4-oxopyrimidine (R05048, EC 3.5.4.16). Catalysed by GTP cyclohydrolase IB: folE2.
4) 2,5-Diamino-6-(5'-triphosphoryl-3',4'-trihydroxy-2'-oxopentyl)-amino-4-oxopyrimidine => 7,8-Dihydroneopterin 3'-triphosphate. 7,8-Dihydroneopterin 3'-triphosphate + H2O <=> 2,5-Diamino-6-(5'-triphosphoryl-3',4'-trihydroxy-2'-oxopentyl)-amino-4-oxopyrimidine (R04639, EC 3.5.4.16). Catalysed by GTP cyclohydrolase IB: folE2.
5) 7,8-Dihydroneopterin 3'-triphosphate => Dihydroneopterin phosphate. 7,8-Dihydroneopterin 3'-triphosphate + H2O <=> Dihydroneopterin phosphate + Diphosphate (R04638, EC 3.6.1.67). Catalysed by dihydroneopterin triphosphate diphosphatase: nudB (LPB400_05890).
6) Dihydroneopterin phosphate => 7,8-Dihydroneopterin. Reaction R04621. No gene is listed for this step.
7) 7,8-Dihydroneopterin => 6-(Hydroxymethyl)-7,8-dihydropterin. 7,8-Dihydroneopterin <=> Glycolaldehyde + 6-(Hydroxymethyl)-7,8-dihydropterin (R03504, EC 4.1.2.25). Catalysed by 7,8-dihydroneopterin aldolase/epimerase/oxygenase: folB (LPB400_08475).
8) 6-(Hydroxymethyl)-7,8-dihydropterin => 6-Hydroxymethyl-7,8-dihydropterin diphosphate. ATP + 6-(Hydroxymethyl)-7,8-dihydropterin <=> AMP + 6-Hydroxymethyl-7,8-dihydropterin diphosphate (R03503, EC 2.7.6.3). Catalysed by 2-amino-4-hydroxy-6-hydroxymethyldihydropteridine diphosphokinase: folK (LPB400_04800).
9) From the product of step 7: 6-(Hydroxymethyl)-7,8-dihydropterin => Dihydropteroate. 6-(Hydroxymethyl)-7,8-dihydropterin + 4-Aminobenzoate <=> Dihydropteroate + H2O (R03066, EC 2.5.1.15). Catalysed by dihydropteroate synthase: folP (LPB400_03510).
10) From the product of step 8: 6-Hydroxymethyl-7,8-dihydropterin diphosphate => Dihydropteroate. 6-Hydroxymethyl-7,8-dihydropterin diphosphate + 4-Aminobenzoate <=> Diphosphate + Dihydropteroate (R03067, EC 2.5.1.15). Catalysed by dihydropteroate synthase: folP.
11) Dihydropteroate => Dihydrofolate. ATP + Dihydropteroate + L-Glutamate <=> ADP + Orthophosphate + Dihydrofolate (R02237, EC 6.3.2.12, 6.3.2.17). Catalysed by dihydrofolate synthase / folylpolyglutamate synthase: folC (LPB400_08505).
12) Dihydrofolate <=> Tetrahydrofolate. Tetrahydrofolate + NAD+ <=> Dihydrofolate + NADH + H+ (R00936, EC 1.5.1.3). Catalysed by dihydrofolate reductase: LPB400_01755. Alternatively: Tetrahydrofolate + NADP+ <=> Dihydrofolate + NADPH + H+ (R00939, EC 1.5.1.3). Catalysed by dihydrofolate reductase: LPB400_01755.

PreQ1 biosynthesis, GTP => 7-Aminomethyl-7-deazaguanine (module M00988, complete in this genome)
1) GTP => Formamidopyrimidine nucleoside triphosphate. Reaction R00428 (folE2), as in step 1 of module M00126.
2) Formamidopyrimidine nucleoside triphosphate => 2,5-Diaminopyrimidine nucleoside triphosphate. Reaction R05046 (folE2), as in step 2 of module M00126.
3) 2,5-Diaminopyrimidine nucleoside triphosphate => 2,5-Diamino-6-(5'-triphosphoryl-3',4'-trihydroxy-2'-oxopentyl)-amino-4-oxopyrimidine. Reaction R05048 (folE2), as in step 3 of module M00126.
4) 2,5-Diamino-6-(5'-triphosphoryl-3',4'-trihydroxy-2'-oxopentyl)-amino-4-oxopyrimidine => 7,8-Dihydroneopterin 3'-triphosphate. Reaction R04639 (folE2), as in step 4 of module M00126.
5) 7,8-Dihydroneopterin 3'-triphosphate => 6-Carboxy-5,6,7,8-tetrahydropterin. 7,8-Dihydroneopterin 3'-triphosphate + H2O <=> 6-Carboxy-5,6,7,8-tetrahydropterin + Acetaldehyde + Triphosphate (R09959, EC 4.1.2.50). Catalysed by 6-pyruvoyltetrahydropterin/6-carboxytetrahydropterin synthase: queD (LPB400_10425).
6) 6-Carboxy-5,6,7,8-tetrahydropterin => 7-Carboxy-7-carbaguanine. 6-Carboxy-5,6,7,8-tetrahydropterin <=> 7-Carboxy-7-carbaguanine + Ammonia (R10002, EC 4.3.99.3). Catalysed by 7-carboxy-7-deazaguanine synthase: LPB400_10435.
7) 7-Carboxy-7-carbaguanine => 7-Cyano-7-carbaguanine. 2 ATP + Ammonia + 7-Carboxy-7-carbaguanine <=> 2 AMP + 2 Diphosphate + 7-Cyano-7-carbaguanine (R09978, EC 6.3.4.20). Catalysed by 7-cyano-7-deazaguanine synthase: queC (LPB400_09990).
8) 7-Cyano-7-carbaguanine => 7-Aminomethyl-7-carbaguanine. 7-Aminomethyl-7-carbaguanine + 2 NADP+ <=> 7-Cyano-7-carbaguanine + 2 NADPH + 2 H+ (R07605, EC 1.7.1.13). Catalysed by 7-cyano-7-deazaguanine reductase: queF (LPB400_03570).

Further reactions
GTP => 2,5-Diamino-6-(5-phospho-D-ribosylamino)pyrimidin-4(3H)-one. GTP + 4 H2O <=> Formate + 2,5-Diamino-6-(5-phospho-D-ribosylamino)pyrimidin-4(3H)-one + 2 Orthophosphate (R00425, EC 3.5.4.25). Catalysed by GTP cyclohydrolase II: ribA (LPB400_09190); 3,4-dihydroxy 2-butanone 4-phosphate synthase / GTP cyclohydrolase II: ribB (LPB400_05120).
7,8-Dihydroneopterin 3'-triphosphate => 6-Pyruvoyltetrahydropterin. 7,8-Dihydroneopterin 3'-triphosphate <=> 6-Pyruvoyltetrahydropterin + Triphosphate (R04286, EC 4.2.3.12). Catalysed by 6-pyruvoyltetrahydropterin/6-carboxytetrahydropterin synthase: queD.
(8S)-3',8-Cyclo-7,8-dihydroguanosine 5'-triphosphate => Precursor Z. (8S)-3',8-Cyclo-7,8-dihydroguanosine 5'-triphosphate + H2O <=> Precursor Z + Diphosphate (R11372, EC 4.6.1.17). Catalysed by cyclic pyranopterin monophosphate synthase: LPB400_10365.
7,8-Dihydroneopterin => 7,8-Dihydroxanthopterin. 7,8-Dihydroneopterin + Oxygen <=> 7,8-Dihydroxanthopterin + Formate + Glycolaldehyde (R11037, EC 1.13.11.81). Catalysed by 7,8-dihydroneopterin aldolase/epimerase/oxygenase: folB.
7,8-Dihydroneopterin <=> 7,8-Dihydromonapterin (R11073, EC 5.1.99.8). Catalysed by 7,8-dihydroneopterin aldolase/epimerase/oxygenase: folB.
Dihydrofolate <=> Folate. Dihydrofolate + NAD+ <=> Folate + NADH + H+ (R02235, EC 1.5.1.3). Catalysed by dihydrofolate reductase: LPB400_01755.
Folate => Tetrahydrofolate. Tetrahydrofolate + 2 NAD+ <=> Folate + 2 NADH + 2 H+ (R00937, EC 1.5.1.3). Catalysed by dihydrofolate reductase: LPB400_01755.
Tetrahydrofolate <=> THF-L-glutamate. ATP + Tetrahydrofolate + L-Glutamate <=> ADP + Orthophosphate + THF-L-glutamate (R00942, EC 6.3.2.17). Catalysed by dihydrofolate synthase / folylpolyglutamate synthase: folC.
Folate => Tetrahydrofolate. Tetrahydrofolate + 2 NADP+ <=> Folate + 2 NADPH + 2 H+ (R00940, EC 1.5.1.3). Catalysed by dihydrofolate reductase: LPB400_01755.
Dihydrofolate <=> Folate. Dihydrofolate + NADP+ <=> Folate + NADPH + H+ (R02236, EC 1.5.1.3). Catalysed by dihydrofolate reductase: LPB400_01755.
7,8-Dihydrobiopterin => Tetrahydrobiopterin. Tetrahydrobiopterin + NADP+ <=> 7,8-Dihydrobiopterin + NADPH + H+ (R11765, EC 1.5.1.3). Catalysed by dihydrofolate reductase: LPB400_01755.
Molybdoenzyme molybdenum cofactor => Guanylyl molybdenum cofactor. Molybdoenzyme molybdenum cofactor + GTP <=> Guanylyl molybdenum cofactor + Diphosphate (R11581, EC 2.7.7.77). Catalysed by molybdenum cofactor guanylyltransferase: mobA (LPB400_07265).
Chorismate => 4-Amino-4-deoxychorismate. Chorismate + L-Glutamine <=> 4-Amino-4-deoxychorismate + L-Glutamate (R01716, EC 2.6.1.85). Catalysed by para-aminobenzoate synthetase / 4-amino-4-deoxychorismate lyase: LPB400_02610.
4-Amino-4-deoxychorismate => 4-Aminobenzoate. 4-Amino-4-deoxychorismate <=> 4-Aminobenzoate + Pyruvate (R05553, EC 4.1.3.38). Catalysed by para-aminobenzoate synthetase / 4-amino-4-deoxychorismate lyase: LPB400_02610.
THF-polyglutamate <=> THF-polyglutamate. ATP + THF-polyglutamate(n) + L-Glutamate <=> ADP + Orthophosphate + THF-polyglutamate(n+1) (R04241, EC 6.3.2.17). Catalysed by dihydrofolate synthase / folylpolyglutamate synthase: folC.

Compounds on the reference map, across all species
GTP; Tetrahydrofolate; 5-Phospho-alpha-D-ribose 1-diphosphate; 4-Hydroxybenzoate; Chorismate; Glycolaldehyde; Dihydrobiopterin; Tetrahydrobiopterin; Dihydrofolate; Folate; 4-Aminobenzoate; Sepiapterin; Dihydropteroate; 5,6,7,8-Tetrahydromethanopterin; 6-(Hydroxymethyl)-7,8-dihydropterin; 2,5-Diamino-6-(5-phospho-D-ribosylamino)pyrimidin-4(3H)-one; Pyrimidodiazepine; 7,8-Dihydrobiopterin; THF-polyglutamate; 6-Pyruvoyltetrahydropterin; 6-Lactoyl-5,6,7,8-tetrahydropterin; 6-Hydroxymethyl-7,8-dihydropterin diphosphate; 7,8-Dihydroneopterin; 7,8-Dihydroneopterin 3'-triphosphate; Formamidopyrimidine nucleoside triphosphate; 2,5-Diaminopyrimidine nucleoside triphosphate; Molybdopterin; Dihydroneopterin phosphate; Neopterin; 7,8-Dihydromethanopterin; 2,5-Diamino-6-(5'-triphosphoryl-3',4'-trihydroxy-2'-oxopentyl)-amino-4-oxopyrimidine; Biopterin; THF-L-glutamate; 4-Amino-4-deoxychorismate; 4a-Hydroxytetrahydrobiopterin; 7-Cyano-7-carbaguanine; 7-Aminomethyl-7-carbaguanine; Molybdoenzyme molybdenum cofactor; Precursor Z; Tetrahydrosarcinapterin; Adenylated molybdopterin; Guanylyl molybdenum cofactor; 6-Carboxy-5,6,7,8-tetrahydropterin; 7-Carboxy-7-carbaguanine; L-threo-Tetrahydrobiopterin; 4-(beta-D-Ribofuranosyl)aniline 5'-phosphate; N-[(7,8-Dihydropterin-6-yl)methyl]-4-(beta-D-ribofuranosyl)aniline 5'-phosphate; 7,8-Dihydroneopterin 2'-phosphate; 7,8-Dihydroneopterin 2',3'-cyclic phosphate; 5,6,7,8-Tetrahydromonapterin; 7,8-Dihydromonapterin; 7,8-Dihydroxanthopterin; 7,8-Dihydromonapterin 3'-triphosphate; 4-(beta-D-Ribofuranosyl)phenol 5'-phosphate; (8S)-3',8-Cyclo-7,8-dihydroguanosine 5'-triphosphate; Cytidylyl molybdenum cofactor; Thio-molybdenum cofactor; 6-(1'-Hydroxy-2'-oxopropyl)-tetrahydropterin

Modules complete in this genome
Tetrahydrofolate biosynthesis, GTP => THF (M00126)
PreQ1 biosynthesis, GTP => 7-Aminomethyl-7-deazaguanine (M00988)

Related pathways
Purine metabolism; Benzoate degradation; Phenylalanine, tyrosine and tryptophan biosynthesis; One carbon pool by folate; Methane metabolism
